Aminoacyl-tRNA biosynthesis - Halapricum desulfuricans
KEGG pathway hds00970
Organism: Halapricum desulfuricans (Prokaryotes > Archaea > Methanobacteriota > Halapricum)
Genes are placed on KEGG's reference pathway by orthology. The organism may not use every step.
Class: Genetic Information Processing > Translation

## Reactions
- L-Tyrosine => L-Tyrosyl-tRNA(Tyr). ATP + L-Tyrosine + tRNA(Tyr) <=> AMP + Diphosphate + L-Tyrosyl-tRNA(Tyr) (R02918, EC 6.1.1.1). Catalysed by tyrosyl-tRNA synthetase: tyrS (HSR122_2507).
- L-Alanine => L-Alanyl-tRNA. ATP + L-Alanine + tRNA(Ala) <=> AMP + Diphosphate + L-Alanyl-tRNA (R03038, EC 6.1.1.7). Catalysed by alanyl-tRNA synthetase: alaS (HSR122_2698).
- L-Arginine => L-Arginyl-tRNA(Arg). ATP + L-Arginine + tRNA(Arg) <=> AMP + Diphosphate + L-Arginyl-tRNA(Arg) (R03646, EC 6.1.1.19). Catalysed by arginyl-tRNA synthetase: argS (HSR122_0452).
- L-Aspartate => L-Aspartyl-tRNA(Asn). ATP + L-Aspartate + tRNA(Asn) <=> AMP + Diphosphate + L-Aspartyl-tRNA(Asn) (R03647, EC 6.1.1.23). Catalysed by nondiscriminating aspartyl-tRNA synthetase: asnS (HSR122_0741).
- L-Asparaginyl-tRNA(Asn) => L-Aspartyl-tRNA(Asn). L-Asparaginyl-tRNA(Asn) + L-Glutamate + Orthophosphate + ADP <=> L-Aspartyl-tRNA(Asn) + L-Glutamine + ATP + H2O (R04212, EC 6.3.5.6). Catalysed by aspartyl-tRNA(Asn)/glutamyl-tRNA(Gln) amidotransferase subunit A: gatA (HSR122_0287); aspartyl-tRNA(Asn)/glutamyl-tRNA(Gln) amidotransferase subunit B: gatB (HSR122_2736); aspartyl-tRNA(Asn)/glutamyl-tRNA(Gln) amidotransferase subunit C: gatC (HSR122_0288).
- L-Cysteine => L-Cysteinyl-tRNA(Cys). ATP + L-Cysteine + tRNA(Cys) <=> AMP + Diphosphate + L-Cysteinyl-tRNA(Cys) (R03650, EC 6.1.1.16). Catalysed by cysteinyl-tRNA synthetase: cysS (HSR122_1023).
- Glutaminyl-tRNA => L-Glutamyl-tRNA(Gln). Glutaminyl-tRNA + L-Glutamate + Orthophosphate + ADP <=> L-Glutamyl-tRNA(Gln) + L-Glutamine + ATP + H2O (R03905, EC 6.3.5.7). Catalysed by aspartyl-tRNA(Asn)/glutamyl-tRNA(Gln) amidotransferase subunit A: gatA; aspartyl-tRNA(Asn)/glutamyl-tRNA(Gln) amidotransferase subunit B: gatB; aspartyl-tRNA(Asn)/glutamyl-tRNA(Gln) amidotransferase subunit C: gatC; glutamyl-tRNA(Gln) amidotransferase subunit E: gatE (HSR122_1999); glutamyl-tRNA(Gln) amidotransferase subunit D: ansB (HSR122_2723).
- Glycine => Glycyl-tRNA(Gly). ATP + Glycine + tRNA(Gly) <=> AMP + Diphosphate + Glycyl-tRNA(Gly) (R03654, EC 6.1.1.14). Catalysed by glycyl-tRNA synthetase: grs1 (HSR122_0498).
- L-Histidine => L-Histidyl-tRNA(His). ATP + L-Histidine + tRNA(His) <=> AMP + Diphosphate + L-Histidyl-tRNA(His) (R03655, EC 6.1.1.21). Catalysed by histidyl-tRNA synthetase: hisS (HSR122_0303).
- L-Isoleucine => L-Isoleucyl-tRNA(Ile). ATP + L-Isoleucine + tRNA(Ile) <=> AMP + Diphosphate + L-Isoleucyl-tRNA(Ile) (R03656, EC 6.1.1.5). Catalysed by isoleucyl-tRNA synthetase: ileS (HSR122_0083).
- L-Leucine => L-Leucyl-tRNA. ATP + L-Leucine + tRNA(Leu) <=> AMP + Diphosphate + L-Leucyl-tRNA (R03657, EC 6.1.1.4). Catalysed by leucyl-tRNA synthetase: leuS (HSR122_0645), valS (HSR122_0989).
- L-Lysine => L-Lysyl-tRNA. ATP + L-Lysine + tRNA(Lys) <=> AMP + Diphosphate + L-Lysyl-tRNA (R03658, EC 6.1.1.6). Catalysed by lysyl-tRNA synthetase, class I: lysS (HSR122_2541).
- L-Methionine => L-Methionyl-tRNA. ATP + L-Methionine + tRNA(Met) <=> AMP + Diphosphate + L-Methionyl-tRNA (R03659, EC 6.1.1.10). Catalysed by methionyl-tRNA synthetase: metG (HSR122_2009).
- L-Phenylalanine => L-Phenylalanyl-tRNA(Phe). ATP + L-Phenylalanine + tRNA(Phe) <=> AMP + Diphosphate + L-Phenylalanyl-tRNA(Phe) (R03660, EC 6.1.1.20). Catalysed by phenylalanyl-tRNA synthetase alpha chain: pheS (HSR122_0060); phenylalanyl-tRNA synthetase beta chain: pheT (HSR122_0061).
- L-Proline => L-Prolyl-tRNA(Pro). ATP + L-Proline + tRNA(Pro) <=> AMP + Diphosphate + L-Prolyl-tRNA(Pro) (R03661, EC 6.1.1.15). Catalysed by prolyl-tRNA synthetase: proS (HSR122_2436).
- L-Serine => L-Seryl-tRNA(Ser). ATP + L-Serine + tRNA(Ser) <=> AMP + Diphosphate + L-Seryl-tRNA(Ser) (R03662, EC 6.1.1.11). Catalysed by seryl-tRNA synthetase: serS (HSR122_1208).
- L-Threonine => L-Threonyl-tRNA(Thr). ATP + L-Threonine + tRNA(Thr) <=> AMP + Diphosphate + L-Threonyl-tRNA(Thr) (R03663, EC 6.1.1.3). Catalysed by threonyl-tRNA synthetase: thrS (HSR122_2167).
- L-Tryptophan => L-Tryptophanyl-tRNA(Trp). ATP + L-Tryptophan + tRNA(Trp) <=> AMP + Diphosphate + L-Tryptophanyl-tRNA(Trp) (R03664, EC 6.1.1.2). Catalysed by tryptophanyl-tRNA synthetase: trpS (HSR122_0770).
- L-Valine => L-Valyl-tRNA(Val). ATP + L-Valine + tRNA(Val) <=> AMP + Diphosphate + L-Valyl-tRNA(Val) (R03665, EC 6.1.1.9). Catalysed by valyl-tRNA synthetase: valS2 (HSR122_1892).
- L-Aspartate => L-Aspartyl-tRNA(Asp). tRNA(Asp) + L-Aspartate + ATP <=> L-Aspartyl-tRNA(Asp) + Diphosphate + AMP (R05577, EC 6.1.1.23). Catalysed by nondiscriminating aspartyl-tRNA synthetase: asnS.
- L-Glutamate => L-Glutamyl-tRNA(Glu). tRNA(Glu) + L-Glutamate + ATP <=> L-Glutamyl-tRNA(Glu) + Diphosphate + AMP (R05578, EC 6.1.1.17). Catalysed by glutamyl-tRNA synthetase: glnS (HSR122_1952).
- L-Serine => L-Seryl-tRNA(Sec). ATP + L-Serine + tRNA(Sec) <=> AMP + Diphosphate + L-Seryl-tRNA(Sec) (R08218, EC 6.1.1.11). Catalysed by seryl-tRNA synthetase: serS.

## Other genes on the map
- HSR122_0114: tRNA-Ala [K14218]
- HSR122_1499: tRNA-Ala [K14218]
- HSR122_2826: tRNA-Ala [K14218]
- HSR122_0472: tRNA-Arg [K14219]
- HSR122_0995: tRNA-Arg [K14219]
- HSR122_1443: tRNA-Arg [K14219]
- HSR122_1741: tRNA-Arg [K14219]
- HSR122_3051: tRNA-Arg [K14219]
- HSR122_0297: tRNA-Asn [K14220]
- HSR122_0421: tRNA-Asp [K14221]
- HSR122_2847: tRNA-Cys [K14222]
- HSR122_0230: tRNA-Gln [K14223]
- HSR122_2304: tRNA-Gln [K14223]
- HSR122_1143: tRNA-Glu [K14224]
- HSR122_2176: tRNA-Glu [K14224]
- HSR122_0223: tRNA-Gly [K14225]
- HSR122_0730: tRNA-Gly [K14225]
- HSR122_2453: tRNA-Gly [K14225]
- HSR122_1541: tRNA-His [K14226]
- HSR122_2043: tRNA-Ile [K14227]
- HSR122_0135: tRNA-Leu [K14228]
- HSR122_1457: tRNA-Leu [K14228]
- HSR122_2161: tRNA-Leu [K14228]
- HSR122_2338: tRNA-Leu [K14228]
- HSR122_2658: tRNA-Leu [K14228]
- HSR122_0282: tRNA-Lys [K14229]
- HSR122_2791: tRNA-Lys [K14229]
- HSR122_0296: tRNA-Ile [K14230]
- HSR122_0608: tRNA-iMet [K14230]
- HSR122_1139: tRNA-Met [K14230]
- HSR122_1193: tRNA-Phe [K14231]
- HSR122_1373: tRNA-Pro [K14232]
- HSR122_2231: tRNA-Pro [K14232]
- HSR122_2258: tRNA-Pro [K14232]
- HSR122_0396: tRNA-Ser [K14233]
- HSR122_1288: tRNA-Ser [K14233]
- HSR122_2663: tRNA-Ser [K14233]
- HSR122_2853: tRNA-Ser [K14233]
- HSR122_0220: tRNA-Thr [K14234]
- HSR122_0951: tRNA-Thr [K14234]
- HSR122_2162: tRNA-Thr [K14234]
- HSR122_1479: tRNA-Trp [K14235]
- HSR122_0400: tRNA-Tyr [K14236]
- HSR122_0802: tRNA-Val [K14237]
- HSR122_1068: tRNA-Val [K14237]
- HSR122_1869: tRNA-Val [K14237]
